# Novobiocin biosynthesis - Vibrio lentus
KEGG pathway vle00401
Organism: Vibrio lentus (Prokaryotes > Bacteria > other Gammaproteobacteria > Vibrio)
The steps and any description are KEGG's general ones. This genome's genes are matched to them by orthology.
Class: Metabolism > Biosynthesis of other secondary metabolites

Reactions
- L-Tyrosine <=> 3-(4-Hydroxyphenyl)pyruvate. L-Tyrosine + 2-Oxoglutarate <=> 3-(4-Hydroxyphenyl)pyruvate + L-Glutamate (R00734, EC 2.6.1.1, 2.6.1.57, 2.6.1.9). Catalysed by aspartate aminotransferase: ISX51_18670; histidinol-phosphate aminotransferase: hisC (ISX51_07165), hisC (ISX51_12570); aromatic-amino-acid transaminase: ISX51_13320.
- Prephenate => 3-(4-Hydroxyphenyl)pyruvate. Prephenate + NAD+ <=> 3-(4-Hydroxyphenyl)pyruvate + CO2 + NADH + H+ (R01728, EC 1.3.1.12). Catalysed by chorismate mutase / prephenate dehydrogenase: tyrA (ISX51_09720).
